AMP biosynthesis via salvage pathway in Aspergillus novofumigatus IBT 16806

Class: Purine metabolism. Proteins placed by automatic annotation (unreviewed entries).

Sub-pathway: AMP from adenine
Step 1 of 1: adenine phosphoribosyltransferase (EC 2.4.2.7). Genes: P174DRAFT_377688 (A0A2I1BY40)
  AMP + diphosphate = 5-phospho-alpha-D-ribose 1-diphosphate + adenine [RHEA:16609]

Sub-pathway: AMP from adenosine
Step 1 of 1: adenosine kinase (EC 2.7.1.20). Genes: P174DRAFT_438653 (A0A2I1CGS5)
  adenosine + ATP = AMP + ADP + H(+) [RHEA:20824]
